One subsystem of EMBL GEMs Pediococcus claussenii ATCC BAA 344, a genome-scale metabolic model of Pediococcus claussenii ATCC BAA 344: 3 reactions and 3 genes.
The model file names no subsystems; reactions are grouped by the subsystem or pathway that their identifiers have in BiGG, VMH, KEGG or MetaCyc, so a group may be only a fragment of its pathway.

1. Adenylate kinase (Inorganic triphosphate), EC 2.7.4.3
   AMP + Inorganic triphosphate <=> ADP + Diphosphate  (cytosol)
   Genes: WP_014215713.1

2. CMP deaminase, EC 3.5.4.12
   CMP + H+ + H2O => Ammonium + UMP  (cytosol)
   Genes: WP_014215314.1

3. CTP synthase  NH3, EC 6.3.4.2
   ATP + Ammonium + UTP => ADP + CTP + 2 H+ + Phosphate  (cytosol)
   Genes: WP_014214738.1

Genes: WP_014215713.1, WP_014215314.1, WP_014214738.1

Subsystem: Nucleotide Metabolism